Lipopolysaccharide Biosynthesis / Recycling in Photobacterium galatheae S2753
Subsystem of EMBL GEMs Photobacterium galatheae S2753, a genome-scale metabolic model of Photobacterium galatheae S2753. It holds 36 reactions and 28 genes.
The model file names no subsystems; reactions are grouped by the subsystem or pathway that their identifiers have in BiGG, VMH, KEGG or MetaCyc, so a group may be only a fragment of its pathway.

1. KDO(2)-lipid IV A transport via ABC system (periplasm to extracellular) (K2L4Aabctex)
   ATP [cytosol] + H2O [cytosol] + KDO(2)-lipid IV(A) [periplasm] → ADP [cytosol] + H+ [cytosol] + Phosphate [cytosol] + KDO(2)-lipid IV(A) [extracellular space]
   Genes: WP_036749699.1 and WP_036749701.1 and WP_036749704.1 and WP_036755058.1 and WP_036755060.1

2. 3-deoxy -D-manno-octulosonic -acid 8-phosphate synthase (KDOPS), EC 2.5.1.55
   D-Arabinose 5-phosphate + H2O + Phosphoenolpyruvate → 3-Deoxy-D-manno-octulosonate 8-phosphate + Phosphate  (cytosol)
   Genes: WP_036754527.1

3. 3-deoxy-manno-octulosonate-8-phosphatase (KDOPP), EC 3.1.3.45
   H2O + 3-Deoxy-D-manno-octulosonate 8-phosphate → 3-Deoxy-D-manno-2-octulosonate + Phosphate  (cytosol)
   Genes: WP_036749697.1

4. 3-deoxy-manno-octulosonate cytidylyltransferase (KDOCT2), EC 2.7.7.38
   CTP + 3-Deoxy-D-manno-2-octulosonate → CMP-3-deoxy-D-manno-octulosonate + Diphosphate  (cytosol)
   Genes: WP_036751653.1

5. 3-deoxy-D-manno-octulosonic acid transferase (MOAT), EC 2.4.99.12
   CMP-3-deoxy-D-manno-octulosonate + 2,3,2'3'-Tetrakis(beta-hydroxymyristoyl)-D-glucosaminyl-1,6-beta-D-glucosamine 1,4'-bisphosphate → CMP + H+ + KDO-lipid IV(A)  (cytosol)
   Genes: WP_036754732.1

6. 3-deoxy-D-manno-octulosonic acid transferase (MOAT2), EC 2.4.99.13
   CMP-3-deoxy-D-manno-octulosonate + KDO-lipid IV(A) → CMP + H+ + KDO(2)-lipid IV(A)  (cytosol)
   Genes: WP_036754732.1

7. Endotoxin Synthesis (lauroyl transferase) (EDTXS1), EC 2.3.1.241
   Dodecanoyl-ACP (n-C12:0ACP) + KDO(2)-lipid IV(A) → Acyl carrier protein + KDO(2)-lipid IV(A) with laurate  (cytosol)
   Genes: WP_036752788.1

8. UDP-N-acetylglucosamine acyltransferase (UAGAAT), EC 2.3.1.129
   (R)-3-Hydroxytetradecanoyl-[acyl-carrier protein] + UDP-N-acetyl-D-glucosamine ⇌ Acyl carrier protein + UDP-3-O-(3-hydroxytetradecanoyl)-N-acetylglucosamine  (cytosol)
   Genes: WP_036755909.1

9. UDP-3-O-acetylglucosamine deacetylase (UHGADA), EC 3.5.1.108
   H2O + UDP-3-O-(3-hydroxytetradecanoyl)-N-acetylglucosamine → Acetate + UDP-3-O-(3-hydroxytetradecanoyl)-D-glucosamine  (cytosol)
   Genes: WP_036749598.1

10. UDP-3-O-(3-hydroxymyristoyl)glucosamine acyltransferase (U23GAAT), EC 2.3.1.191
   (R)-3-Hydroxytetradecanoyl-[acyl-carrier protein] + UDP-3-O-(3-hydroxytetradecanoyl)-D-glucosamine → Acyl carrier protein + H+ + UDP-2,3-bis(3-hydroxytetradecanoyl)glucosamine  (cytosol)
   Genes: WP_036755915.1

11. Lipid A disaccaride synthase (LPADSS), EC 2.4.1.182
   2,3-Bis(3-hydroxytetradecanoyl)-beta-D-glucosaminyl 1-phosphate + UDP-2,3-bis(3-hydroxytetradecanoyl)glucosamine → H+ + Lipid A Disaccharide + UDP  (cytosol)
   Genes: WP_036755906.1

12. Tetraacyldisaccharide 4'kinase (TDSK), EC 2.7.1.130
   ATP + Lipid A Disaccharide → ADP + H+ + 2,3,2'3'-Tetrakis(beta-hydroxymyristoyl)-D-glucosaminyl-1,6-beta-D-glucosamine 1,4'-bisphosphate  (cytosol)
   Genes: WP_036751651.1

13. UDP-sugar hydrolase (USHD), EC 3.6.1.54
   H2O + UDP-2,3-bis(3-hydroxytetradecanoyl)glucosamine → 2 H+ + 2,3-Bis(3-hydroxytetradecanoyl)-beta-D-glucosaminyl 1-phosphate + UMP  (cytosol)
   Genes: WP_036754536.1 or WP_081819711.1

14. Endotoxin Synthesis (myristoyl transferase) (EDTXS2), EC 2.3.1.243
   KDO(2)-lipid IV(A) with laurate + Myristoyl-ACP (n-C14:0ACP) → Acyl carrier protein + KDO(2)-lipid (A)  (cytosol)

15. Heptosyltransferase I (LPS core synthesis) (HEPT1), EC 2.4
   ADP-L-glycero-D-manno-heptose + KDO(2)-lipid (A) → ADP + H+ + Heptosyl-kdo2-lipidA  (cytosol)

16. Heptosyltransferase II (LPS core synthesis) (HEPT2), EC 2
   ADP-L-glycero-D-manno-heptose + Heptosyl-kdo2-lipidA → ADP + H+ + Heptosyl-heptosyl-kdo2-lipidA  (cytosol)
   Genes: WP_036754738.1 or WP_036754829.1

17. Glucosyltransferase (LPS core synthesis) (glucosyl-(1->4Hep1)-heptosyl-(1->3)-heptosyl-(1->5)-kdo2-lipidA) (GLCTR4)
   Heptosyl-heptosyl-kdo2-lipidA + UDPglucose → H+ + UDP + Glucosyl-heptosyl-heptosyl-kdo2-lipidA  (cytosol)
   Genes: WP_036754740.1

18. Heptosyltransferase (LPS core synthesis) (heptosyl-(1->3Hep2)-glucosyl-(1->4Hep1)-heptosyl-(1->3)-heptosyl-(1->5)-kdo2-lipidA) (HEPT5)
   ADP-L-glycero-D-manno-heptose + Glucosyl-heptosyl-heptosyl-kdo2-lipidA → ADP + H+ + Heptosyl-glucosyl-heptosyl-heptosyl-kdo2-lipidA  (cytosol)

19. Geobacter metallireucens modelified lipid A transport via ABC system (periplasm) (GM1LIPAabcpp)
   ATP [cytosol] + H2O [cytosol] + Heptosyl-glucosyl-heptosyl-heptosyl-kdo2-lipidA [cytosol] → ADP [cytosol] + H+ [cytosol] + Phosphate [cytosol] + Heptosyl-glucosyl-heptosyl-heptosyl-kdo2-lipidA [periplasm]
   Genes: WP_051641981.1

20. 4-amino-4-deoxy-L-arabinotransferase (LPS lipid A modification, periplasmic face of membrane)) (LA4NTGM1pp)
   Undecaprenyl phosphate-4-amino-4-deoxy-L-arabinose + Heptosyl-glucosyl-heptosyl-heptosyl-kdo2-lipidA → Undecaprenyl phosphate + 4-Amino-4-deoxy-L-arabinose modified core oligosaccharide lipid A (G. metallireducens, variant 1)  (periplasm)

21. G. metallireducens core lipid A transport via ABC system (periplasm to extracellular) (GM1LIPAabctex)
   ATP [cytosol] + H2O [cytosol] + 4-Amino-4-deoxy-L-arabinose modified core oligosaccharide lipid A (G. metallireducens, variant 1) [periplasm] → ADP [cytosol] + H+ [cytosol] + Phosphate [cytosol] + 4-Amino-4-deoxy-L-arabinose modified core oligosaccharide lipid A (G. metallireducens, variant 1) [extracellular space]

22. Undecaprenyl phosphate transport (cytoplasm to periplasm) (UDCPPtppi)
   Undecaprenyl phosphate [periplasm] → Undecaprenyl phosphate [cytosol]

23. Lipid A transport via ABC system (periplasm) (LIPAabcpp)
   ATP [cytosol] + H2O [cytosol] + KDO(2)-lipid (A) [cytosol] → ADP [cytosol] + H+ [cytosol] + Phosphate [cytosol] + KDO(2)-lipid (A) [periplasm]
   Genes: WP_036751649.1 or WP_051641981.1

24. Lipid A transport via ABC system (periplasm to extracellular) (LIPAabctex)
   ATP [cytosol] + H2O [cytosol] + KDO(2)-lipid (A) [periplasm] → ADP [cytosol] + H+ [cytosol] + Phosphate [cytosol] + KDO(2)-lipid (A) [extracellular space]
   Genes: WP_036749699.1 and WP_036749701.1 and WP_036749704.1 and WP_036755058.1 and WP_036755060.1

25. Endotoxin Synthesis (palmitoleoyl ACP) (EDTXS3)
   Cis-hexadec-9-enoyl-[acyl-carrier protein] (n-C16:1) + KDO(2)-lipid IV(A) → Acyl carrier protein + KDO(2)-lipid IV(A) with palmitoleoyl  (cytosol)

26. Endotoxin Synthesis (myristoyl transferase) (EDTXS4)
   KDO(2)-lipid IV(A) with palmitoleoyl + Myristoyl-ACP (n-C14:0ACP) → Acyl carrier protein + Cold adapted KDO(2)-lipid (A)  (cytosol)

27. Lipid (cold) A transport via ABC system (periplasm) (LIPACabcpp)
   ATP [cytosol] + H2O [cytosol] + Cold adapted KDO(2)-lipid (A) [cytosol] → ADP [cytosol] + H+ [cytosol] + Phosphate [cytosol] + Cold adapted KDO(2)-lipid (A) [periplasm]
   Genes: WP_036751649.1

28. Cold lipid A transport via ABC system (periplasm to extracellular) (CLIPAabctex)
   ATP [cytosol] + H2O [cytosol] + Cold adapted KDO(2)-lipid (A) [periplasm] → ADP [cytosol] + H+ [cytosol] + Phosphate [cytosol] + Cold adapted KDO(2)-lipid (A) [extracellular space]
   Genes: WP_036749699.1 and WP_036749701.1 and WP_036749704.1 and WP_036755058.1 and WP_036755060.1

29. Sedoheptulose 7-phosphate isomerase (S7PI), EC 5.3.1.28
   Sedoheptulose 7-phosphate → D-Glycero-D-manno-heptose 7-phosphate  (cytosol)
   Genes: WP_036749638.1 or WP_036753150.1

30. D-glycero-D-manno-heptose 7-phosphate kinase (GMHEPK)
   ATP + D-Glycero-D-manno-heptose 7-phosphate → ADP + D-Glycero-D-manno-heptose 1,7-bisphosphate + H+  (cytosol)
   Genes: WP_036750014.1

31. D-glycero-D-manno-heptose 1,7-bisphosphate phosphatase (GMHEPPA)
   D-Glycero-D-manno-heptose 1,7-bisphosphate + H2O → D-Glycero-D-manno-heptose 1-phosphate + Phosphate  (cytosol)
   Genes: WP_036755858.1

32. D-glycero-D-manno-hepose 1-phosphate adenyltransferase (GMHEPAT), EC 2.7.7.70
   ATP + D-Glycero-D-manno-heptose 1-phosphate + H+ → ADP-D-glycero-D-manno-heptose + Diphosphate  (cytosol)
   Genes: WP_036750014.1

33. ADP-D-glycero-D-manno-heptose epimerase (AGMHE), EC 5.1.3.20
   ADP-D-glycero-D-manno-heptose → ADP-L-glycero-D-manno-heptose  (cytosol)
   Genes: WP_036754722.1

34. UDP-glucuronate C-4'' decarboxylase (UDPGDC), EC 1.1.1.305
   NAD+ + UDP-D-glucuronate → CO2 + NADH + UDP-4-keto-pyranose  (cytosol)
   Genes: WP_051642265.1

35. UDP-4''-ketopentose:UDP-4-amino-4-deoxy-L-arabinose aminotransferase (UDPKAAT), EC 2.6.1.87
   L-Glutamate + UDP-4-keto-pyranose ⇌ 2-Oxoglutarate + Uridine 5''-diphospho-{beta}-4-deoxy-4-amino-L-arabinose  (cytosol)

36. Transport (cytoplasm to periplasm) (ULA4Ntppi)
   Undecaprenyl phosphate-4-amino-4-deoxy-L-arabinose [cytosol] → Undecaprenyl phosphate-4-amino-4-deoxy-L-arabinose [periplasm]

Genes: WP_036754722.1, WP_036749699.1, WP_036749701.1, WP_036749704.1, WP_036755058.1, WP_036755060.1, WP_036752788.1, WP_036754740.1, WP_051641981.1, WP_036750014.1, WP_036755858.1, WP_036754738.1, WP_036754829.1, WP_036751653.1, WP_036749697.1, WP_036754527.1, WP_036751649.1, WP_036755906.1, WP_036754732.1, WP_036749638.1, WP_036753150.1, WP_036751651.1, WP_036755915.1, WP_036755909.1, WP_051642265.1, WP_036749598.1, WP_036754536.1, WP_081819711.1